A KEGG organism pathway
Organism: Diaphorobacter nitroreducens (Prokaryotes > Bacteria > Betaproteobacteria > Diaphorobacter)
Projected from a reference pathway through KEGG orthologs, so not all of it need apply to this organism.

[Reactions]
* L-Tryptophan => L-Formylkynurenine. L-Tryptophan + Oxygen <=> L-Formylkynurenine (R00678, EC 1.13.11.11). Catalysed by tryptophan 2,3-dioxygenase: BA022_01505.
* L-Formylkynurenine => L-Kynurenine. L-Formylkynurenine + H2O <=> Formate + L-Kynurenine (R01959, EC 3.5.1.9). Catalysed by arylformamidase: BA022_01515.
* 3-Hydroxy-L-kynurenine => 3-Hydroxyanthranilate. 3-Hydroxy-L-kynurenine + H2O <=> 3-Hydroxyanthranilate + L-Alanine (R02668, EC 3.7.1.3). Catalysed by kynureninase: BA022_01510.
* 3-Hydroxyanthranilate => Cinnavalininate. 2 3-Hydroxyanthranilate + 4 Oxygen <=> Cinnavalininate + 2 Superoxide + 2 Hydrogen peroxide + 2 H+ (R02670, EC 1.11.1.6). Catalysed by catalase: BA022_00440, BA022_05300.
* Indole-3-acetaldehyde => Indole-3-acetate. Indole-3-acetaldehyde + NAD+ + H2O <=> Indole-3-acetate + NADH + H+ (R02678, EC 1.2.1.3). Catalysed by aldehyde dehydrogenase (NAD+): BA022_03405.
* (Indol-3-yl)acetamide => Indole-3-acetate. (Indol-3-yl)acetamide + H2O <=> Indole-3-acetate + Ammonia (R03096, EC 3.5.1.4). Catalysed by amidase: BA022_05970.
* L-Formylkynurenine => Formylanthranilate. L-Formylkynurenine + H2O <=> Formylanthranilate + L-Alanine (R03936, EC 3.7.1.3). Catalysed by kynureninase: BA022_01510.
* Formylanthranilate => Anthranilate. Formylanthranilate + H2O <=> Formate + Anthranilate (R00988, EC 3.5.1.9). Catalysed by arylformamidase: BA022_01515.
* L-Kynurenine => Anthranilate. L-Kynurenine + H2O <=> Anthranilate + L-Alanine (R00987, EC 3.7.1.3). Catalysed by kynureninase: BA022_01510.
* 2-Oxoadipate => Glutaryl-CoA. 2-Oxoadipate + CoA + NAD+ <=> Glutaryl-CoA + CO2 + NADH + H+ (R01933, EC 1.2.1.-). Catalysed by dihydrolipoyl dehydrogenase: BA022_04045, BA022_05795, BA022_05955; 2-oxoglutarate dehydrogenase E2 component (dihydrolipoamide succinyltransferase): BA022_04040.
* Glutaryl-CoA => Crotonoyl-CoA. Glutaryl-CoA + Electron-transferring flavoprotein <=> Crotonoyl-CoA + Reduced electron-transferring flavoprotein + CO2 (R02488, EC 1.3.8.6). Catalysed by glutaryl-CoA dehydrogenase: BA022_01665.
* Crotonoyl-CoA => (S)-3-Hydroxybutanoyl-CoA. (S)-3-Hydroxybutanoyl-CoA <=> Crotonoyl-CoA + H2O (R03026, EC 4.2.1.17). Catalysed by enoyl-CoA hydratase: BA022_17760.
* Acetoacetyl-CoA => Acetyl-CoA. 2 Acetyl-CoA <=> CoA + Acetoacetyl-CoA (R00238, EC 2.3.1.9). Catalysed by acetyl-CoA C-acetyltransferase: BA022_03785, BA022_05425, BA022_05680, BA022_06335, BA022_14225, BA022_14740, BA022_17130.
* 5-Hydroxy-N-formylkynurenine => 5-Hydroxykynurenine. 5-Hydroxy-N-formylkynurenine + H2O <=> 5-Hydroxykynurenine + Formate (R04911, EC 3.5.1.9). Catalysed by arylformamidase: BA022_01515.
* 5-Hydroxyindoleacetaldehyde => 5-Hydroxyindoleacetate. 5-Hydroxyindoleacetaldehyde + NAD+ + H2O <=> 5-Hydroxyindoleacetate + H+ + NADH (R04903, EC 1.2.1.3). Catalysed by aldehyde dehydrogenase (NAD+): BA022_03405.

[Compounds on the reference map, across all species]
Acetyl-CoA; L-Tryptophan; Anthranilate; 2-Oxoadipate; L-Kynurenine; Indolepyruvate; Acetoacetyl-CoA; Tryptamine; Indole; Glutaryl-CoA; 3-Hydroxyanthranilate; Indole-3-acetaldehyde; 5-Hydroxy-L-tryptophan; Serotonin; Crotonoyl-CoA; Indole-3-acetate; Indole-3-ethanol; N-Acetylserotonin; 7,8-Dihydroxykynurenate; (S)-3-Hydroxybutanoyl-CoA; 7,8-Dihydro-7,8-dihydroxykynurenate; 4-(2-Aminophenyl)-2,4-dioxobutanoate; Melatonin; 4-Hydroxy-2-quinolinecarboxylic acid; 2-Aminophenol; 2-Aminophenoxazin-3-one; N-Acetylisatin; 2-Aminomuconate; N-Acetylindoxyl; Xanthurenic acid; (Indol-3-yl)acetamide; L-Formylkynurenine; 2,3-Dihydroxyindole; Indole-3-acetaldehyde oxime; 3-Indoleacetonitrile; 3-Hydroxy-L-kynurenine; (Indol-3-yl)glycolaldehyde; gamma-Oxalocrotonate; 2-Formylaminobenzaldehyde; Quinolinate; 2-Aminomuconate semialdehyde; 2-Amino-3-carboxymuconate semialdehyde; 5-Hydroxyindoleacetaldehyde; 5-Hydroxyindoleacetate; 3-Hydroxykynurenamine; 4,8-Dihydroxyquinoline; 5-Hydroxykynurenamine; 4,6-Dihydroxyquinoline; Cinnavalininate; 5-(3'-Carboxy-3'-oxopropenyl)-4,6-dihydroxypicolinate; Formyl-N-acetyl-5-methoxykynurenamine; 6-Hydroxymelatonin; 3-Methylindolepyruvate; 4-(2-Amino-3-hydroxyphenyl)-2,4-dioxobutanoate; 5-Hydroxyindolepyruvate; Formyl-5-hydroxykynurenamine; 5-Hydroxy-N-formylkynurenine; 5-Hydroxykynurenine; 4-(2-Amino-5-hydroxyphenyl)-2,4-dioxobutanoate; Formylanthranilate; 5-(2'-Formylethyl)-4,6-dihydroxypicolinate; 5-(2'-Carboxyethyl)-4,6-dihydroxypicolinate; 5-(3'-Carboxy-3'-oxopropyl)-4,6-dihydroxypicolinate; Indoxyl; 5-Methoxytryptamine; 5-Methoxyindoleacetate; 6-Hydroxykynurenate; 8-Methoxykynurenate; 3-Methoxyanthranilate; 5-Hydroxyindoleacetylglycine; 3-Methyldioxyindole; 2-Formaminobenzoylacetate; Glucobrassicin; N-Methylserotonin; N-Methyltryptamine; Skatole; Picolinic acid; Indolylmethylthiohydroximate; Indolylmethyl-desulfoglucosinolate; S-(Indolylmethylthiohydroximoyl)-L-cysteine; N-Hydroxyl-tryptamine; (R)-(Indol-3-yl)lactate; 2-Oxoindole-3-acetate; Didemethylasterriquinone D

This pathway is Tryptophan metabolism - Diaphorobacter nitroreducens.
KEGG pathway dpy00380
Class: Metabolism > Amino acid metabolism

[Related pathways]
* Glycolysis / Gluconeogenesis; Benzoate degradation; Phenylalanine, tyrosine and tryptophan biosynthesis; Aminobenzoate degradation; Nicotinate and nicotinamide metabolism
